Geraniol degradation in Lactobacillus sp.
Subsystem of Lactobacillus sp. N15.MGS-260 (Tjmoutinho/Lactobacillus), a genome-scale metabolic model of Lactobacillus sp.. It holds 3 reactions and 1 gene.
The model file names no subsystems; reactions are grouped by the subsystem or pathway that their identifiers have in BiGG, VMH, KEGG or MetaCyc, so a group may be only a fragment of its pathway.

- H2O + NAD + Geranial ⇌ NADH + 2 H+ + Geranic acid in the cytosol. rxn07875 (EC 1.2.1.-, 1.2.1.86), encoded by 1637506_._3_._peg_._1728.
- H2O + NAD + (R)-(+)-Citronellal ⇌ NADH + 2 H+ + Citronellate in the cytosol. rxn07876 (EC 1.2.1.-), encoded by 1637506_._3_._peg_._1728.
- H2O + NAD + (S)-(-)-Citronellal ⇌ NADH + 2 H+ + Citronellate in the cytosol. rxn07885 (EC 1.2.1.-), encoded by 1637506_._3_._peg_._1728.